Organism: Marinilabilia rubra. Proteins placed by automatic annotation (unreviewed entries).

Sub-pathway: D-ribose 5-phosphate from D-ribulose 5-phosphate (non-oxidative stage)
Step 1 of 1: ribose-5-phosphate isomerase (EC 5.3.1.6). Genes: rpiA (DDZ16_09655, A0A2U2B9F5)
  aldehydo-D-ribose 5-phosphate = D-ribulose 5-phosphate [RHEA:14657]

Sub-pathway: D-ribulose 5-phosphate from D-glucose 6-phosphate (oxidative stage)
Step 1 of 3: glucose-6-phosphate dehydrogenase (NADP(+)) (EC 1.1.1.49); glucose-6-phosphate dehydrogenase [NAD(P)(+)] (EC 1.1.1.363). Genes: zwf (DDZ16_18820, A0A2U2B445)
  D-glucose 6-phosphate + NADP(+) = 6-phospho-D-glucono-1,5-lactone + NADPH + H(+) [RHEA:15841]
Step 2 of 3: 6-phosphogluconolactonase (EC 3.1.1.31). Genes: pgl (DDZ16_18815, A0A2U2B444)
  6-phospho-D-glucono-1,5-lactone + H2O = 6-phospho-D-gluconate + H(+) [RHEA:12556]
Step 3 of 3: phosphogluconate dehydrogenase (NADP(+)-dependent, decarboxylating) (EC 1.1.1.44). Genes: DDZ16_13410 (A0A2U2B6R5), DDZ16_00720 (A0A2U2BD96)
  6-phospho-D-gluconate + NADP(+) = D-ribulose 5-phosphate + CO2 + NADPH [RHEA:10116]

Pathway: pentose phosphate pathway (carbohydrate degradation) in Marinilabilia rubra.
